Organism: Brassica oleracea var. capitata
Source: Boleracea_capitataCyc enzyme list, placed on PMN pathways by enzyme name (computationally predicted pathway/genome database)

Reactions in order:
1. 2 coniferyl alcohol + hydrogen peroxide => 2 coniferyl alcohol radical + 2 H2O (EC 1.11.1.7)
   no enzyme is linked to this step in the database
2. 4 coniferyl alcohol + dioxygen => 4 coniferyl alcohol radical + 2 H2O (EC 1.10.3.2)
   no enzyme is linked to this step in the database
3. 2 coniferyl alcohol radical => (+)-pinoresinol (EC 1.10.3.-)
   no enzyme is linked to this step in the database
   follows step 1
4. H+ + (+)-pinoresinol + NADPH => (+)-lariciresinol + NADP+ (EC 1.23.1.1)
   enzyme: (+)-pinoresinol reductase, encoded by Bol022265
5. (+)-lariciresinol + NADPH + H+ => (-)-secoisolariciresinol + NADP+ (EC 1.23.1.2)
   no enzyme is linked to this step in the database
6. (-)-secoisolariciresinol + NAD+ => H+ + (3R,4R)-3,4-bis(4-hydroxy-3-methoxybenzyl)tetrahydro-2-furanol + NADH (EC 1.1.1)
   no enzyme is linked to this step in the database
7. (3R,4R)-3,4-bis(4-hydroxy-3-methoxybenzyl)tetrahydro-2-furanol + NAD+ => H+ + (-)-matairesinol + NADH (EC 1.1.1.-)
   no enzyme is linked to this step in the database
8. 2 coniferyl alcohol radical => (-)-pinoresinol
   no enzyme is linked to this step in the database
   follows step 2, 1
9. (-)-pinoresinol + NADPH + H+ => (-)-lariciresinol + NADP+ (EC 1.23.1.3)
   enzyme: (+)-pinoresinol reductase, encoded by Bol022265
10. (-)-lariciresinol + NADPH + H+ => (+)-secoisolariciresinol + NADP+ (EC 1.23.1.4)
   no enzyme is linked to this step in the database

Genes (1): Bol022265

This is the pathway matairesinol biosynthesis

Identifier: PWY-5466
Pathway class: Lignan Biosynthesis
Linked pathways: (+)-pinoresinol -> sesamin biosynthesis; coniferyl alcohol -> phenylpropanoid biosynthesis
Evidence in the reference record: computational

Summary (from the reference record of this pathway):
General background: Lignans are a group of dimeric and/or oligomeric plant natural compounds of phenylpropanoid origin. They represent a structurally highly diverse compound class that is characterized by a 8,8'-linkage found in the C6-C3 dimers of coniferyl alcohol or other cinnamoyl alcohols although other interunit linkages (e.g. 8-5', 8-O-4) may also occur. Lignans and lignins are biosynthesized in two major branches which descend from the phenylpropanoid pathway. During the conquest of land this pathway has been substantially advanced with consequences for derivative biosyntheses such as for lignins/lignans, hydrolyzable and condensed tannins and flavonoids. Lignans are widespread among the plant kingdom but have not been found in aquatic plants such as algae indicating their crucial contribution to adaptation and fitness of terrestrial plants [PMID 11423139]. The structural biopolymers lignins and lignans accomplish different tasks in plants, lignins are involved in structural support and lignans have been attributed to protection and defense as their primary physiological functions. Taken together lignins and lignans count for about 30% of carbon in vascular plants. Beside their recognized functions as defense compounds in plants some lignans have attracted the attention of scientists because of their application in medicine and human health. Lignans possess most effective health protective and curative properties and have been employed as antioxidants [PMID 14995053], anti-carcinogenic agents [PMID 10800470] [PMID 16311631] and phytoestrogens [PMID 15377220]. Lignans can be subdivided into several structural subfamilies. The matairesinol pathway is an excellent example for a pathway that not only contains several types of lignans but also gives rise to other lignan subfamilies. (+)-pinoresinol (a furofuran) is sequentially converted to (+)-lariciresinol (a benzylaryltetrahydrofuran), (-)-secoisolariciresinol (a dibenzylbutane) and (-)-matairesinol (a dibenzylbutyrolactone) which is an intermediate in the biosynthetic route towards podophyllotoxin (an aryltetrahydronaphthalene) (compare 6-methoxypodophyllotoxin biosynthesis). About the pathway: Most lignans are optically active which results from the stereo-specific linkage that builds the various dimers. The unique protein that mediates the regio- and stereospecificity of bimolecular phenoxy radical coupling to generate oligomeric lignans and polymeric lignins has been identified and characterized [PMID 8994027]. It could be demonstrated that this protein forms a multigene family in plants [PMID 12359517] which are not limited to the formation of lignans but has been found to be involved in other biosyntheses of various phenolics employing corresponding radicals. The protein named 'dirigent protein' (DP) does not express any catalytic activity and serves only to bind and orientate the coniferyl alcohol-derived free radicals [PMID 10859176] [PMID 16023845]. The first step of the biosynthesis therefore includes two proteins, one enzyme which may be a unspecific oxidase and/or laccase and the dirigent protein mediating the radical-radical coupling with two coniferyl alcohol radical substrates [PMID 12135368] [PMID 14992596]. Two distinct enzyme classes of (+)-pinoresinol/(+)-lariciresinol reductase (PLR) have been identified that catalyze the second step in the matairesinol biosynthesis. Those enzymes are bifunctional and catalyze the enantioselective reduction of (+)-pinoresinol and (+)-lariciresinol towards (-)-secoisolaricinol as discovered in Forsythia [PMID 8910615] - left branch of the pathway- or engenders the formation of the opposite enantiomer (+)-secoisolariciresinol from (-)-pinoresinol and (-)-lariciresinol intermediates as demonstrated in western red cedar [PMID 9872995] - right branch of the pathway. Those enantiospecific enzymes have also been found in different species of the same genus [PMID 15949826]. Another bifunctional enzyme, i.e. (-)-secoisolariciresinol dehydrogenase (SDH) affords the formation of (-)-matairesinol [PMID 2037574] via the stable intermediate (-)-lactol [PMID 11278426]. The reaction mechanism was investigated in detail by means of the crystallized protein and it was shown that a catalytic triad with a strictly conserved tyrosine residue [PMID 15653677] was essential for catalytic activity [PMID 16493463].
